GMP biosynthesis in Corallococcus coralloides DSM 2259

Class: Purine metabolism. Proteins placed by automatic annotation (unreviewed entries).

Sub-pathway: GMP from XMP (L-Gln route)
Step 1 of 1: GMP synthase (glutamine-hydrolyzing) (EC 6.3.5.2). Genes: guaA (COCOR_04208, H8MYY2)
  XMP + L-glutamine + ATP + H2O = GMP + L-glutamate + AMP + diphosphate + 2 H(+) [RHEA:11680]
